biotin metabolic pathway
Ictidomys tridecemlineatus, Rat Genome Database Pathway Ontology annotations

Those metabolic reactions involved in the synthesis, utilization and/or degradation of biotin, also known as vitamin B7 or H, a water-soluble vitamin. Biotin assists in various metabolic reactions and processes.

Identifier: PW:0000139
Parent terms: is a metabolic pathway of cofactors, vitamins, nutrients
Evidence codes: ISO sequence orthology

Genes annotated directly (3):
- Hlcs (holocarboxylase synthetase): ISO from SMPDB
- Btd (biotinidase): ISO from SMPDB
- Spcs1 (signal peptidase complex subunit 1): ISO from SMPDB
